ecModel_batch_curated (Yeast-Species-GEMs, ec_Schizosaccharomyces_pombe_GEM): Reactions with no subsystem (part 12 of 20)
Organism: Schizosaccharomyces pombe
3791 reactions and 848 genes.

2138. draw_prot_Q09672
   29.1112 prot_pool => prot_Q09672  (cytoplasm)
   Genes: PANB_SCHPO

2139. draw_prot_Q09673
   31.8764 prot_pool => prot_Q09673  (cytoplasm)
   Genes: PANC_SCHPO

2140. draw_prot_Q09675
   26.1162 prot_pool => prot_Q09675  (cytoplasm)
   Genes: HSP32_SCHPO

2141. draw_prot_Q09687
   56.3467 prot_pool => prot_Q09687  (cytoplasm)
   Genes: AGM1_SCHPO

2142. draw_prot_Q09692
   44.91 prot_pool => prot_Q09692  (cytoplasm)
   Genes: SYWC_SCHPO

2143. draw_prot_Q09694
   41.3923 prot_pool => prot_Q09694  (cytoplasm)
   Genes: LYS1_SCHPO

2144. draw_prot_Q09706
   157.73 prot_pool => prot_Q09706  (cytoplasm)
   Genes: PLD1_SCHPO

2145. draw_prot_Q09711
   22.0328 prot_pool => prot_Q09711  (cytoplasm)
   Genes: NCS1_SCHPO

2146. draw_prot_Q09712
   53.607 prot_pool => prot_Q09712  (cytoplasm)
   Genes: GPI18_SCHPO

2147. draw_prot_Q09736
   56.3307 prot_pool => prot_Q09736  (cytoplasm)
   Genes: CP51_SCHPO

2148. draw_prot_Q09737
   63.2929 prot_pool => prot_Q09737  (cytoplasm)
   Genes: PDC1_SCHPO

2149. draw_prot_Q09740
   77.3209 prot_pool => prot_Q09740  (cytoplasm)
   Genes: GFA1_SCHPO

2150. draw_prot_Q09741
   33.1495 prot_pool => prot_Q09741  (cytoplasm)
   Genes: SPEE_SCHPO

2151. draw_prot_Q09748
   87.0079 prot_pool => prot_Q09748  (cytoplasm)
   Genes: DNM1_SCHPO

2152. draw_prot_Q09751
   34.4094 prot_pool => prot_Q09751  (cytoplasm)
   Genes: LGUL_SCHPO

2153. draw_prot_Q09755
   39.7599 prot_pool => prot_Q09755  (cytoplasm)
   Genes: AROF_SCHPO

2154. draw_prot_Q09756
   53.5973 prot_pool => prot_Q09756  (cytoplasm)
   Genes: HXK1_SCHPO

2155. draw_prot_Q09758
   68.2333 prot_pool => prot_Q09758  (cytoplasm)
   Genes: YA71_SCHPO

2156. draw_prot_Q09768
   76.5223 prot_pool => prot_Q09768  (cytoplasm)
   Genes: GSH1_SCHPO

2157. draw_prot_Q09770
   58.9154 prot_pool => prot_Q09770  (cytoplasm)
   Genes: AGM2_SCHPO

2158. draw_prot_Q09780
   43.4064 prot_pool => prot_Q09780  (cytoplasm)
   Genes: KIME_SCHPO

2159. draw_prot_Q09785
   114.233 prot_pool => prot_Q09785  (cytoplasm)
   Genes: GCSP_SCHPO

2160. draw_prot_Q09790
   23.7239 prot_pool => prot_Q09790  (cytoplasm)
   Genes: APS1_SCHPO

2161. draw_prot_Q09794
   248.306 prot_pool => prot_Q09794  (cytoplasm)
   Genes: PYR1_SCHPO

2162. draw_prot_Q09816
   33.8475 prot_pool => prot_Q09816  (cytoplasm)
   Genes: MTAP_SCHPO

2163. draw_prot_Q09828
   100.885 prot_pool => prot_Q09828  (cytoplasm)
   Genes: SYLM_SCHPO

2164. draw_prot_Q09836
   31.3809 prot_pool => prot_Q09836  (cytoplasm)
   Genes: ATP10_SCHPO

2165. draw_prot_Q09837
   62.1997 prot_pool => prot_Q09837  (cytoplasm)
   Genes: SMP3_SCHPO

2166. draw_prot_Q09845
   40.8739 prot_pool => prot_Q09845  (cytoplasm)
   Genes: GPD2_SCHPO

2167. draw_prot_Q09850
   77.947 prot_pool => prot_Q09850  (cytoplasm)
   Genes: ENG2_SCHPO

2168. draw_prot_Q09851
   32.7303 prot_pool => prot_Q09851  (cytoplasm)
   Genes: AYR1_SCHPO

2169. draw_prot_Q09859
   19.4367 prot_pool => prot_Q09859  (cytoplasm)
   Genes: MSRA_SCHPO

2170. draw_prot_Q09860
   85.554 prot_pool => prot_Q09860  (cytoplasm)
   Genes: SYC_SCHPO

2171. draw_prot_Q09878
   111.352 prot_pool => prot_Q09878  (cytoplasm)
   Genes: MET10_SCHPO

2172. draw_prot_Q09891
   159.354 prot_pool => prot_Q09891  (cytoplasm)
   Genes: ATCX_SCHPO

2173. draw_prot_Q09899
   36.8265 prot_pool => prot_Q09899  (cytoplasm)
   Genes: HEM3_SCHPO

2174. draw_prot_Q09901
   111.043 prot_pool => prot_Q09901  (cytoplasm)
   Genes: YAJ1_SCHPO

2175. sucrose glucohydrolase (No2) (r_4317No2)
   8.0985e-08 prot_Q09901 + pmet_r_4317 => D-fructose + D-glucose  (cytoplasm)
   Genes: YAJ1_SCHPO

2176. sucrose glucohydrolase (reversible) (arm) (arm_r_4317_REV)
   D-fructose + D-glucose => pmet_r_4317_REV  (cytoplasm)
   Genes: MALT_SCHPO or YAJ1_SCHPO or AGLU_SCHPO or YFZB_SCHPO

2177. sucrose glucohydrolase (reversible) (No1) (r_4317_REVNo1)
   2.3721e-07 prot_Q9P6J3 + pmet_r_4317_REV => H2O + sucrose  (cytoplasm)
   Genes: MALT_SCHPO

2178. stachyose synthase (r_4586), EC 2.4.1.-
   sucrose + stachyose => 2 raffinose  (cytoplasm)
   Note: NOTES: metabolites observed in metabolomics data (PR #156)

2179. Raffinose galactohydrolase (No1) (r_4655No1)
   H2O + raffinose + 4.7402e-07 prot_Q9URZ0 => D-galactose + sucrose  (cytoplasm)
   Genes: AGAL_SCHPO

2180. sucrose glucohydrolase (arm) (arm_r_4317)
   H2O + sucrose => pmet_r_4317  (cytoplasm)
   Genes: MALT_SCHPO or YAJ1_SCHPO or AGLU_SCHPO or YFZB_SCHPO

2181. sucrose glucohydrolase (No1) (r_4317No1)
   3.2873e-07 prot_Q9P6J3 + pmet_r_4317 => D-fructose + D-glucose  (cytoplasm)
   Genes: MALT_SCHPO

2182. beta-glucosidase (methyl-alpha-D-glucoside) (reversible) (r_4390_REV), EC 3.2.1.21
   D-glucose + methanol => H2O + methyl alpha-D-glucopyranoside  (cytoplasm)
   Note: NOTES: added after the Biolog update (PR #149); seed:rxn09978;methyl alpha-D-glucopyranoside_C Source

2183. beta-glucosidase (methyl-alpha-D-glucoside) (r_4390), EC 3.2.1.21
   H2O + methyl alpha-D-glucopyranoside => D-glucose + methanol  (cytoplasm)
   Note: NOTES: added after the Biolog update (PR #149); seed:rxn09978;methyl alpha-D-glucopyranoside_C Source

2184. Isomaltose 6-alpha-D-glucanohydrolase (reversible) (No1) (r_4318_REVNo1)
   D-glucose + alpha-D-Glucose + 2.3721e-07 prot_Q9P6J3 => H2O + Isomaltose  (cytoplasm)
   Genes: MALT_SCHPO

2185. Isomaltose 6-alpha-D-glucanohydrolase (No1) (r_4318No1)
   H2O + Isomaltose + 1.286e-06 prot_Q9P6J3 => D-glucose + alpha-D-Glucose  (cytoplasm)
   Genes: MALT_SCHPO

2186. Dextrin 6-alpha-D-glucanohydrolase (reversible) (No1) (r_4319_REVNo1)
   2 D-glucose + 2.3721e-07 prot_Q9P6J3 => 2 H2O + Dextrin  (cytoplasm)
   Genes: MALT_SCHPO

2187. Dextrin 6-alpha-D-glucanohydrolase (No1) (r_4319No1)
   2 H2O + Dextrin + 2.3721e-07 prot_Q9P6J3 => 2 D-glucose  (cytoplasm)
   Genes: MALT_SCHPO

2188. Oligo-1,6-glucosidase IMA2 (EC 3.2.1.10) (Alpha-glucosidase) (Isomaltase 2) (reversible) (No1) (r_4338_REVNo1)
   2 alpha-D-Glucose + 2.3721e-07 prot_Q9P6J3 => H2O + Starch  (cytoplasm)
   Genes: MALT_SCHPO

2189. Oligo-1,6-glucosidase IMA2 (EC 3.2.1.10) (Alpha-glucosidase) (Isomaltase 2) (No1) (r_4338No1)
   H2O + Starch + 1.7042e-06 prot_Q9P6J3 => 2 alpha-D-Glucose  (cytoplasm)
   Genes: MALT_SCHPO

2190. Methanol diffusion (r_4391)
   methanol [cytoplasm] => methanol [extracellular]
   Note: NOTES: added after the Biolog update (PR #149); rhea:34871;methyl alpha-D-glucopyranoside_C Source

2191. Methanol diffusion (reversible) (r_4391_REV)
   methanol [extracellular] => methanol [cytoplasm]
   Note: NOTES: added after the Biolog update (PR #149); rhea:34871;methyl alpha-D-glucopyranoside_C Source

2192. alpha-Methyl-D-glucoside transport via proton symport (reversible) (r_4392_REV)
   H+ [cytoplasm] + methyl alpha-D-glucopyranoside [cytoplasm] => H+ [extracellular] + methyl alpha-D-glucopyranoside [extracellular]
   Note: NOTES: added after the Biolog update (PR #149); seed:rxn12524;methyl alpha-D-glucopyranoside_C Source

2193. alpha-Methyl-D-glucoside transport via proton symport (r_4392)
   H+ [extracellular] + methyl alpha-D-glucopyranoside [extracellular] => H+ [cytoplasm] + methyl alpha-D-glucopyranoside [cytoplasm]
   Note: NOTES: added after the Biolog update (PR #149); seed:rxn12524;methyl alpha-D-glucopyranoside_C Source

2194. sucrose glucohydrolase (No3) (r_4317No3)
   3.2873e-07 prot_Q9C0Y4 + pmet_r_4317 => D-fructose + D-glucose  (cytoplasm)
   Genes: AGLU_SCHPO

2195. sucrose glucohydrolase (No4) (r_4317No4)
   8.0985e-08 prot_Q9URX4 + pmet_r_4317 => D-fructose + D-glucose  (cytoplasm)
   Genes: YFZB_SCHPO

2196. MNXR122225 (No1) (r_4980No1)
   2 raffinose + 9.4805e-07 prot_Q9URZ0 => sucrose + stachyose  (cytoplasm)
   Genes: AGAL_SCHPO

2197. a-galactosidase (stachyose) (No1) (r_4585No1)
   H2O + stachyose + 4.5914e-05 prot_Q9URZ0 => D-galactose + raffinose  (cytoplasm)
   Genes: AGAL_SCHPO

2198. MNXR122224 (No1) (r_4981No1)
   2 stachyose + 9.1827e-05 prot_Q9URZ0 => raffinose + verbascose  (cytoplasm)
   Genes: AGAL_SCHPO

2199. sucrose glucohydrolase (reversible) (No2) (r_4317_REVNo2)
   2.3721e-07 prot_Q09901 + pmet_r_4317_REV => H2O + sucrose  (cytoplasm)
   Genes: YAJ1_SCHPO

2200. sucrose glucohydrolase (reversible) (No3) (r_4317_REVNo3)
   2.3721e-07 prot_Q9C0Y4 + pmet_r_4317_REV => H2O + sucrose  (cytoplasm)
   Genes: AGLU_SCHPO

2201. sucrose glucohydrolase (reversible) (No4) (r_4317_REVNo4)
   2.3721e-07 prot_Q9URX4 + pmet_r_4317_REV => H2O + sucrose  (cytoplasm)
   Genes: YFZB_SCHPO

2202. draw_prot_Q09913
   37.9648 prot_pool => prot_Q09913  (cytoplasm)
   Genes: ALLC_SCHPO

2203. draw_prot_Q09918
   27.9067 prot_pool => prot_Q09918  (cytoplasm)
   Genes: HSP35_SCHPO

2204. draw_prot_Q09920
   69.9068 prot_pool => prot_Q09920  (cytoplasm)
   Genes: FIO1_SCHPO

2205. draw_prot_Q09925
   67.5181 prot_pool => prot_Q09925  (cytoplasm)
   Genes: LCB2_SCHPO

2206. draw_prot_Q10062
   53.4616 prot_pool => prot_Q10062  (cytoplasm)
   Genes: PPOX_SCHPO

2207. draw_prot_Q10066
   35.7035 prot_pool => prot_Q10066  (cytoplasm)
   Genes: ARGI2_SCHPO

2208. draw_prot_Q10088
   42.8789 prot_pool => prot_Q10088  (cytoplasm)
   Genes: SPEB1_SCHPO

2209. draw_prot_Q10104
   53.9783 prot_pool => prot_Q10104  (cytoplasm)
   Genes: GLYM_SCHPO

2210. draw_prot_Q10132
   27.1077 prot_pool => prot_Q10132  (cytoplasm)
   Genes: IDI1_SCHPO

2211. draw_prot_Q10135
   142.489 prot_pool => prot_Q10135  (cytoplasm)
   Genes: LSD2_SCHPO

2212. spermidine:(acceptor) oxidoreductase (No1) (r_4880No1)
   pmet_r_4880 + 2.4757e-08 prot_Q10135 => 4-aminobutanal + hydrogen peroxide + trimethylenediamine  (cytoplasm)
   Genes: LSD2_SCHPO

2213. draw_prot_Q10142
   47.444 prot_pool => prot_Q10142  (cytoplasm)
   Genes: AUR1_SCHPO

2214. draw_prot_Q10153
   26.9236 prot_pool => prot_Q10153  (cytoplasm)
   Genes: PIS_SCHPO

2215. draw_prot_Q10166
   35.6794 prot_pool => prot_Q10166  (cytoplasm)
   Genes: YAUB_SCHPO

2216. arabinose reductase (D-arabinose) (No1) (r_4491No1)
   D-arabinose + H+ + NADPH + 2.073e-05 prot_Q10166 => NADP(+) + D-arabinitol  (cytoplasm)
   Genes: YAUB_SCHPO

2217. D-arabinitol:NAT 4-oxidoreductase (r_4492), EC 1.1.1.11
   NAD + D-arabinitol => D-xylulose + H+ + NADH  (cytoplasm)
   Note: NOTES: added after the Biolog update (PR #149); rhea:17921;D-arabinose_C Source

2218. draw_prot_Q10174
   53.1898 prot_pool => prot_Q10174  (cytoplasm)
   Genes: YAV5_SCHPO

2219. draw_prot_Q10179
   74.0044 prot_pool => prot_Q10179  (cytoplasm)
   Genes: SYG_SCHPO

2220. draw_prot_Q10184
   29.3452 prot_pool => prot_Q10184  (cytoplasm)
   Genes: HIS4_SCHPO

2221. draw_prot_Q10185
   166.936 prot_pool => prot_Q10185  (cytoplasm)
   Genes: ABC2_SCHPO

2222. draw_prot_Q10208
   55.5144 prot_pool => prot_Q10208  (cytoplasm)
   Genes: KPYK_SCHPO

2223. draw_prot_Q10215
   16.1852 prot_pool => prot_Q10215  (cytoplasm)
   Genes: RDL_SCHPO

2224. draw_prot_Q10217
   12.5192 prot_pool => prot_Q10217  (cytoplasm)
   Genes: ACPM_SCHPO

2225. draw_prot_Q10231
   82.8176 prot_pool => prot_Q10231  (cytoplasm)
   Genes: ERG7_SCHPO

2226. draw_prot_Q10242
   21.6475 prot_pool => prot_Q10242  (cytoplasm)
   Genes: GNTK_SCHPO

2227. ATP:D-Gluconate 6-phosphotransferase (No1) (r_4232No1)
   ATP + D-gluconate + 2.924e-05 prot_Q10242 => 6-phospho-D-gluconate + ADP + H+  (cytoplasm)
   Genes: GNTK_SCHPO

2228. ATP:D-Gluconate 6-phosphotransferase (r_4566), EC 2.7.1.12
   6-phospho-D-gluconate + ADP + H+ => ATP + D-gluconate  (cytoplasm)
   Note: NOTES: metabolites observed in metabolomics data (PR #156)

2229. 6-phosphogluconate phosphatase (r_4567), EC 3.1.3.-, 3.1.3.2, 3.1.3.29
   6-phospho-D-gluconate => phosphate + D-gluconate  (cytoplasm)
   Note: NOTES: metabolites observed in metabolomics data (PR #156)

2230. 6-Phospho-D-gluconate transport in/out via proton symport (reversible) (r_4458_REV)
   6-phospho-D-gluconate [cytoplasm] + H+ [cytoplasm] => H+ [extracellular] + 6-phospho-D-gluconate [extracellular]
   Note: NOTES: added after the Biolog update (PR #149); seed:rxn05482;6-phospho-D-gluconate_P Source

2231. 6-Phospho-D-gluconate transport in/out via proton symport (r_4458)
   H+ [extracellular] + 6-phospho-D-gluconate [extracellular] => 6-phospho-D-gluconate [cytoplasm] + H+ [cytoplasm]
   Note: NOTES: added after the Biolog update (PR #149); seed:rxn05482;6-phospho-D-gluconate_P Source

2232. draw_prot_Q10245
   37.307 prot_pool => prot_Q10245  (cytoplasm)
   Genes: MKAR_SCHPO

2233. draw_prot_Q10251
   119.929 prot_pool => prot_Q10251  (cytoplasm)
   Genes: IF2P_SCHPO

2234. draw_prot_Q10252
   39.6981 prot_pool => prot_Q10252  (cytoplasm)
   Genes: COQ2_SCHPO

2235. draw_prot_Q10254
   52.2784 prot_pool => prot_Q10254  (cytoplasm)
   Genes: ALG10_SCHPO

2236. draw_prot_Q10258
   69.0115 prot_pool => prot_Q10258  (cytoplasm)
   Genes: MTHR1_SCHPO

2237. draw_prot_Q10269
   63.0977 prot_pool => prot_Q10269  (cytoplasm)
   Genes: AREH1_SCHPO

2238. draw_prot_Q10270
   30.5604 prot_pool => prot_Q10270  (cytoplasm)
   Genes: MET16_SCHPO

2239. draw_prot_Q10276
   52.5355 prot_pool => prot_Q10276  (cytoplasm)
   Genes: KICH_SCHPO

2240. draw_prot_Q10283
   114.876 prot_pool => prot_Q10283  (cytoplasm)
   Genes: HMDH_SCHPO

2241. draw_prot_Q10287
   199.668 prot_pool => prot_Q10287  (cytoplasm)
   Genes: BGS1_SCHPO

2242. draw_prot_Q10289
   202.167 prot_pool => prot_Q10289  (cytoplasm)
   Genes: FAS2_SCHPO

2243. draw_prot_Q10306
   54.1606 prot_pool => prot_Q10306  (cytoplasm)
   Genes: CISY_SCHPO

2244. draw_prot_Q10309
   116.587 prot_pool => prot_Q10309  (cytoplasm)
   Genes: YD56_SCHPO

2245. phosphatidyl-L-serine (1-16:0, 2-16:1) transport, ER membrane-Golgi membrane (No1) (r_3813No1)
   pmet_r_3813 [endoplasmic reticulum membrane] + 2.3721e-07 prot_Q10309 [cytoplasm] => phosphatidyl-L-serine (1-16:0, 2-16:1) [Golgi membrane]
   Genes: YD56_SCHPO

2246. phosphatidyl-L-serine (1-16:0, 2-16:1) transport, ER membrane-Golgi membrane (reversible) (arm) (arm_r_3813_REV)
   phosphatidyl-L-serine (1-16:0, 2-16:1) => pmet_r_3813_REV  (Golgi membrane)
   Genes: YD56_SCHPO or YFRD_SCHPO

2247. phosphatidyl-L-serine (1-16:0, 2-16:1) transport, ER membrane-Golgi membrane (reversible) (No1) (r_3813_REVNo1)
   2.3721e-07 prot_Q10309 [cytoplasm] + pmet_r_3813_REV [Golgi membrane] => phosphatidyl-L-serine (1-16:0, 2-16:1) [endoplasmic reticulum membrane]
   Genes: YD56_SCHPO

2248. phosphatidyl-L-serine (1-16:0, 2-16:1) [endoplasmic reticulum membrane] SLIME rxn (r_3979)
   phosphatidyl-L-serine (1-16:0, 2-16:1) [endoplasmic reticulum membrane] => 0.733964 phosphatidyl-L-serine backbone [endoplasmic reticulum membrane] + 0.256429 C16:0 chain [cytoplasm] + 0.254413 C16:1 chain [cytoplasm]
   Note: NOTES: pseudo-reaction part of the SLIMEr formalism (PR #112); units in mg/gDWh

2249. phosphatidyl-L-serine transport, ER membrane-cytoplasm (r_3987)
   phosphatidyl-L-serine backbone [endoplasmic reticulum membrane] => phosphatidyl-L-serine backbone [cytoplasm]
   Note: NOTES: pseudo-reaction part of the SLIMEr formalism (PR #112); units in mg/gDWh

2250. phosphatidyl-L-serine transport, ER membrane-cytoplasm (reversible) (r_3987_REV)
   phosphatidyl-L-serine backbone [cytoplasm] => phosphatidyl-L-serine backbone [endoplasmic reticulum membrane]
   Note: NOTES: pseudo-reaction part of the SLIMEr formalism (PR #112); units in mg/gDWh

2251. phosphatidyl-L-serine (1-16:0, 2-16:1) transport, ER membrane-mitochondrial membrane (r_3765)
   phosphatidyl-L-serine (1-16:0, 2-16:1) [endoplasmic reticulum membrane] => phosphatidyl-L-serine (1-16:0, 2-16:1) [mitochondrial membrane]

2252. phosphatidyl-L-serine (1-16:0, 2-16:1) transport, ER membrane-mitochondrial membrane (reversible) (r_3765_REV)
   phosphatidyl-L-serine (1-16:0, 2-16:1) [mitochondrial membrane] => phosphatidyl-L-serine (1-16:0, 2-16:1) [endoplasmic reticulum membrane]

2253. phosphatidyl-L-serine (1-16:0, 2-16:1) transport, ER membrane-vacuolar membrane (r_3845)
   phosphatidyl-L-serine (1-16:0, 2-16:1) [endoplasmic reticulum membrane] => phosphatidyl-L-serine (1-16:0, 2-16:1) [vacuolar membrane]

2254. phosphatidyl-L-serine (1-16:0, 2-16:1) transport, ER membrane-vacuolar membrane (reversible) (r_3845_REV)
   phosphatidyl-L-serine (1-16:0, 2-16:1) [vacuolar membrane] => phosphatidyl-L-serine (1-16:0, 2-16:1) [endoplasmic reticulum membrane]

2255. phosphatidyl-L-serine (1-16:0, 2-16:1) transport, ER membrane-Golgi membrane (arm) (arm_r_3813)
   phosphatidyl-L-serine (1-16:0, 2-16:1) => pmet_r_3813  (endoplasmic reticulum membrane)
   Genes: YD56_SCHPO or YFRD_SCHPO

2256. phosphatidyl-L-serine (1-16:0, 2-16:1) transport, ER membrane-Golgi membrane (No2) (r_3813No2)
   pmet_r_3813 [endoplasmic reticulum membrane] + 2.3721e-07 prot_Q9UT43 [cytoplasm] => phosphatidyl-L-serine (1-16:0, 2-16:1) [Golgi membrane]
   Genes: YFRD_SCHPO

2257. phosphatidyl-L-serine (1-16:0, 2-16:1) transport, ER membrane-cell envelope (No1) (r_3893No1)
   phosphatidyl-L-serine (1-16:0, 2-16:1) [endoplasmic reticulum membrane] + 2.3721e-07 prot_Q10309 [cytoplasm] => phosphatidyl-L-serine (1-16:0, 2-16:1) [cell envelope]
   Genes: YD56_SCHPO

2258. phosphatidyl-L-serine (1-16:0, 2-16:1) transport, ER membrane-cell envelope (reversible) (No1) (r_3893_REVNo1)
   phosphatidyl-L-serine (1-16:0, 2-16:1) [cell envelope] + 2.3721e-07 prot_Q10309 [cytoplasm] => phosphatidyl-L-serine (1-16:0, 2-16:1) [endoplasmic reticulum membrane]
   Genes: YD56_SCHPO

2259. phosphatidyl-L-serine (1-16:0, 2-16:1) transport, ER membrane-Golgi membrane (reversible) (No2) (r_3813_REVNo2)
   2.3721e-07 prot_Q9UT43 [cytoplasm] + pmet_r_3813_REV [Golgi membrane] => phosphatidyl-L-serine (1-16:0, 2-16:1) [endoplasmic reticulum membrane]
   Genes: YFRD_SCHPO

2260. phosphatidyl-L-serine (1-16:1, 2-16:1) transport, ER membrane-Golgi membrane (No1) (r_3814No1)
   2.3721e-07 prot_Q10309 [cytoplasm] + pmet_r_3814 [endoplasmic reticulum membrane] => phosphatidyl-L-serine (1-16:1, 2-16:1) [Golgi membrane]
   Genes: YD56_SCHPO

2261. phosphatidyl-L-serine (1-16:1, 2-16:1) transport, ER membrane-Golgi membrane (reversible) (arm) (arm_r_3814_REV)
   phosphatidyl-L-serine (1-16:1, 2-16:1) => pmet_r_3814_REV  (Golgi membrane)
   Genes: YD56_SCHPO or YFRD_SCHPO

2262. phosphatidyl-L-serine (1-16:1, 2-16:1) transport, ER membrane-Golgi membrane (reversible) (No1) (r_3814_REVNo1)
   2.3721e-07 prot_Q10309 [cytoplasm] + pmet_r_3814_REV [Golgi membrane] => phosphatidyl-L-serine (1-16:1, 2-16:1) [endoplasmic reticulum membrane]
   Genes: YD56_SCHPO

2263. phosphatidyl-L-serine (1-16:1, 2-16:1) [endoplasmic reticulum membrane] SLIME rxn (r_3980)
   phosphatidyl-L-serine (1-16:1, 2-16:1) [endoplasmic reticulum membrane] => 0.731948 phosphatidyl-L-serine backbone [endoplasmic reticulum membrane] + 0.508826 C16:1 chain [cytoplasm]
   Note: NOTES: pseudo-reaction part of the SLIMEr formalism (PR #112); units in mg/gDWh

2264. phosphatidyl-L-serine (1-16:1, 2-16:1) transport, ER membrane-mitochondrial membrane (r_3766)
   phosphatidyl-L-serine (1-16:1, 2-16:1) [endoplasmic reticulum membrane] => phosphatidyl-L-serine (1-16:1, 2-16:1) [mitochondrial membrane]

2265. phosphatidyl-L-serine (1-16:1, 2-16:1) transport, ER membrane-mitochondrial membrane (reversible) (r_3766_REV)
   phosphatidyl-L-serine (1-16:1, 2-16:1) [mitochondrial membrane] => phosphatidyl-L-serine (1-16:1, 2-16:1) [endoplasmic reticulum membrane]

2266. phosphatidyl-L-serine (1-16:1, 2-16:1) transport, ER membrane-vacuolar membrane (r_3846)
   phosphatidyl-L-serine (1-16:1, 2-16:1) [endoplasmic reticulum membrane] => phosphatidyl-L-serine (1-16:1, 2-16:1) [vacuolar membrane]

2267. phosphatidyl-L-serine (1-16:1, 2-16:1) transport, ER membrane-vacuolar membrane (reversible) (r_3846_REV)
   phosphatidyl-L-serine (1-16:1, 2-16:1) [vacuolar membrane] => phosphatidyl-L-serine (1-16:1, 2-16:1) [endoplasmic reticulum membrane]

2268. phosphatidyl-L-serine (1-16:1, 2-16:1) transport, ER membrane-Golgi membrane (arm) (arm_r_3814)
   phosphatidyl-L-serine (1-16:1, 2-16:1) => pmet_r_3814  (endoplasmic reticulum membrane)
   Genes: YD56_SCHPO or YFRD_SCHPO

2269. phosphatidyl-L-serine (1-16:1, 2-16:1) transport, ER membrane-Golgi membrane (No2) (r_3814No2)
   2.3721e-07 prot_Q9UT43 [cytoplasm] + pmet_r_3814 [endoplasmic reticulum membrane] => phosphatidyl-L-serine (1-16:1, 2-16:1) [Golgi membrane]
   Genes: YFRD_SCHPO

2270. phosphatidyl-L-serine (1-16:1, 2-16:1) transport, ER membrane-cell envelope (No1) (r_3894No1)
   phosphatidyl-L-serine (1-16:1, 2-16:1) [endoplasmic reticulum membrane] + 2.3721e-07 prot_Q10309 [cytoplasm] => phosphatidyl-L-serine (1-16:1, 2-16:1) [cell envelope]
   Genes: YD56_SCHPO

2271. phosphatidyl-L-serine (1-16:1, 2-16:1) transport, ER membrane-cell envelope (reversible) (No1) (r_3894_REVNo1)
   phosphatidyl-L-serine (1-16:1, 2-16:1) [cell envelope] + 2.3721e-07 prot_Q10309 [cytoplasm] => phosphatidyl-L-serine (1-16:1, 2-16:1) [endoplasmic reticulum membrane]
   Genes: YD56_SCHPO

2272. phosphatidyl-L-serine (1-16:1, 2-16:1) transport, ER membrane-Golgi membrane (reversible) (No2) (r_3814_REVNo2)
   2.3721e-07 prot_Q9UT43 [cytoplasm] + pmet_r_3814_REV [Golgi membrane] => phosphatidyl-L-serine (1-16:1, 2-16:1) [endoplasmic reticulum membrane]
   Genes: YFRD_SCHPO

2273. phosphatidyl-L-serine (1-18:0, 2-16:1) transport, ER membrane-Golgi membrane (No1) (r_3815No1)
   2.3721e-07 prot_Q10309 [cytoplasm] + pmet_r_3815 [endoplasmic reticulum membrane] => phosphatidyl-L-serine (1-18:0, 2-16:1) [Golgi membrane]
   Genes: YD56_SCHPO

2274. phosphatidyl-L-serine (1-18:0, 2-16:1) transport, ER membrane-Golgi membrane (reversible) (arm) (arm_r_3815_REV)
   phosphatidyl-L-serine (1-18:0, 2-16:1) => pmet_r_3815_REV  (Golgi membrane)
   Genes: YD56_SCHPO or YFRD_SCHPO

2275. phosphatidyl-L-serine (1-18:0, 2-16:1) transport, ER membrane-Golgi membrane (reversible) (No1) (r_3815_REVNo1)
   2.3721e-07 prot_Q10309 [cytoplasm] + pmet_r_3815_REV [Golgi membrane] => phosphatidyl-L-serine (1-18:0, 2-16:1) [endoplasmic reticulum membrane]
   Genes: YD56_SCHPO

2276. phosphatidyl-L-serine (1-18:0, 2-16:1) [endoplasmic reticulum membrane] SLIME rxn (r_3981)
   phosphatidyl-L-serine (1-18:0, 2-16:1) [endoplasmic reticulum membrane] => 0.762018 phosphatidyl-L-serine backbone [endoplasmic reticulum membrane] + 0.254413 C16:1 chain [cytoplasm] + 0.284483 C18:0 chain [cytoplasm]
   Note: NOTES: pseudo-reaction part of the SLIMEr formalism (PR #112); units in mg/gDWh

2277. phosphatidyl-L-serine (1-18:0, 2-16:1) transport, ER membrane-mitochondrial membrane (r_3767)
   phosphatidyl-L-serine (1-18:0, 2-16:1) [endoplasmic reticulum membrane] => phosphatidyl-L-serine (1-18:0, 2-16:1) [mitochondrial membrane]

2278. phosphatidyl-L-serine (1-18:0, 2-16:1) transport, ER membrane-mitochondrial membrane (reversible) (r_3767_REV)
   phosphatidyl-L-serine (1-18:0, 2-16:1) [mitochondrial membrane] => phosphatidyl-L-serine (1-18:0, 2-16:1) [endoplasmic reticulum membrane]

2279. phosphatidyl-L-serine (1-18:0, 2-16:1) transport, ER membrane-vacuolar membrane (r_3847)
   phosphatidyl-L-serine (1-18:0, 2-16:1) [endoplasmic reticulum membrane] => phosphatidyl-L-serine (1-18:0, 2-16:1) [vacuolar membrane]

2280. phosphatidyl-L-serine (1-18:0, 2-16:1) transport, ER membrane-vacuolar membrane (reversible) (r_3847_REV)
   phosphatidyl-L-serine (1-18:0, 2-16:1) [vacuolar membrane] => phosphatidyl-L-serine (1-18:0, 2-16:1) [endoplasmic reticulum membrane]

2281. phosphatidyl-L-serine (1-18:0, 2-16:1) transport, ER membrane-Golgi membrane (arm) (arm_r_3815)
   phosphatidyl-L-serine (1-18:0, 2-16:1) => pmet_r_3815  (endoplasmic reticulum membrane)
   Genes: YD56_SCHPO or YFRD_SCHPO

2282. phosphatidyl-L-serine (1-18:0, 2-16:1) transport, ER membrane-Golgi membrane (No2) (r_3815No2)
   2.3721e-07 prot_Q9UT43 [cytoplasm] + pmet_r_3815 [endoplasmic reticulum membrane] => phosphatidyl-L-serine (1-18:0, 2-16:1) [Golgi membrane]
   Genes: YFRD_SCHPO

2283. phosphatidyl-L-serine (1-18:0, 2-16:1) transport, ER membrane-cell envelope (No1) (r_3895No1)
   phosphatidyl-L-serine (1-18:0, 2-16:1) [endoplasmic reticulum membrane] + 2.3721e-07 prot_Q10309 [cytoplasm] => phosphatidyl-L-serine (1-18:0, 2-16:1) [cell envelope]
   Genes: YD56_SCHPO

2284. phosphatidyl-L-serine (1-18:0, 2-16:1) transport, ER membrane-cell envelope (reversible) (No1) (r_3895_REVNo1)
   phosphatidyl-L-serine (1-18:0, 2-16:1) [cell envelope] + 2.3721e-07 prot_Q10309 [cytoplasm] => phosphatidyl-L-serine (1-18:0, 2-16:1) [endoplasmic reticulum membrane]
   Genes: YD56_SCHPO

2285. phosphatidyl-L-serine (1-18:0, 2-16:1) transport, ER membrane-Golgi membrane (reversible) (No2) (r_3815_REVNo2)
   2.3721e-07 prot_Q9UT43 [cytoplasm] + pmet_r_3815_REV [Golgi membrane] => phosphatidyl-L-serine (1-18:0, 2-16:1) [endoplasmic reticulum membrane]
   Genes: YFRD_SCHPO

2286. phosphatidyl-L-serine (1-18:1, 2-16:1) transport, ER membrane-Golgi membrane (No1) (r_3816No1)
   2.3721e-07 prot_Q10309 [cytoplasm] + pmet_r_3816 [endoplasmic reticulum membrane] => phosphatidyl-L-serine (1-18:1, 2-16:1) [Golgi membrane]
   Genes: YD56_SCHPO

2287. phosphatidyl-L-serine (1-18:1, 2-16:1) transport, ER membrane-Golgi membrane (reversible) (arm) (arm_r_3816_REV)
   phosphatidyl-L-serine (1-18:1, 2-16:1) => pmet_r_3816_REV  (Golgi membrane)
   Genes: YD56_SCHPO or YFRD_SCHPO

2288. phosphatidyl-L-serine (1-18:1, 2-16:1) transport, ER membrane-Golgi membrane (reversible) (No1) (r_3816_REVNo1)
   2.3721e-07 prot_Q10309 [cytoplasm] + pmet_r_3816_REV [Golgi membrane] => phosphatidyl-L-serine (1-18:1, 2-16:1) [endoplasmic reticulum membrane]
   Genes: YD56_SCHPO

2289. phosphatidyl-L-serine (1-18:1, 2-16:1) [endoplasmic reticulum membrane] SLIME rxn (r_3982)
   phosphatidyl-L-serine (1-18:1, 2-16:1) [endoplasmic reticulum membrane] => 0.760002 phosphatidyl-L-serine backbone [endoplasmic reticulum membrane] + 0.254413 C16:1 chain [cytoplasm] + 0.282467 C18:1 chain [cytoplasm]
   Note: NOTES: pseudo-reaction part of the SLIMEr formalism (PR #112); units in mg/gDWh

2290. phosphatidyl-L-serine (1-18:1, 2-16:1) transport, ER membrane-mitochondrial membrane (r_3768)
   phosphatidyl-L-serine (1-18:1, 2-16:1) [endoplasmic reticulum membrane] => phosphatidyl-L-serine (1-18:1, 2-16:1) [mitochondrial membrane]

2291. phosphatidyl-L-serine (1-18:1, 2-16:1) transport, ER membrane-mitochondrial membrane (reversible) (r_3768_REV)
   phosphatidyl-L-serine (1-18:1, 2-16:1) [mitochondrial membrane] => phosphatidyl-L-serine (1-18:1, 2-16:1) [endoplasmic reticulum membrane]

2292. phosphatidyl-L-serine (1-18:1, 2-16:1) transport, ER membrane-vacuolar membrane (r_3848)
   phosphatidyl-L-serine (1-18:1, 2-16:1) [endoplasmic reticulum membrane] => phosphatidyl-L-serine (1-18:1, 2-16:1) [vacuolar membrane]

2293. phosphatidyl-L-serine (1-18:1, 2-16:1) transport, ER membrane-vacuolar membrane (reversible) (r_3848_REV)
   phosphatidyl-L-serine (1-18:1, 2-16:1) [vacuolar membrane] => phosphatidyl-L-serine (1-18:1, 2-16:1) [endoplasmic reticulum membrane]

2294. phosphatidyl-L-serine (1-18:1, 2-16:1) transport, ER membrane-Golgi membrane (arm) (arm_r_3816)
   phosphatidyl-L-serine (1-18:1, 2-16:1) => pmet_r_3816  (endoplasmic reticulum membrane)
   Genes: YD56_SCHPO or YFRD_SCHPO

2295. phosphatidyl-L-serine (1-18:1, 2-16:1) transport, ER membrane-Golgi membrane (No2) (r_3816No2)
   2.3721e-07 prot_Q9UT43 [cytoplasm] + pmet_r_3816 [endoplasmic reticulum membrane] => phosphatidyl-L-serine (1-18:1, 2-16:1) [Golgi membrane]
   Genes: YFRD_SCHPO

2296. phosphatidyl-L-serine (1-18:1, 2-16:1) transport, ER membrane-cell envelope (No1) (r_3896No1)
   phosphatidyl-L-serine (1-18:1, 2-16:1) [endoplasmic reticulum membrane] + 2.3721e-07 prot_Q10309 [cytoplasm] => phosphatidyl-L-serine (1-18:1, 2-16:1) [cell envelope]
   Genes: YD56_SCHPO

2297. phosphatidyl-L-serine (1-18:1, 2-16:1) transport, ER membrane-cell envelope (reversible) (No1) (r_3896_REVNo1)
   phosphatidyl-L-serine (1-18:1, 2-16:1) [cell envelope] + 2.3721e-07 prot_Q10309 [cytoplasm] => phosphatidyl-L-serine (1-18:1, 2-16:1) [endoplasmic reticulum membrane]
   Genes: YD56_SCHPO

2298. phosphatidyl-L-serine (1-18:1, 2-16:1) transport, ER membrane-Golgi membrane (reversible) (No2) (r_3816_REVNo2)
   2.3721e-07 prot_Q9UT43 [cytoplasm] + pmet_r_3816_REV [Golgi membrane] => phosphatidyl-L-serine (1-18:1, 2-16:1) [endoplasmic reticulum membrane]
   Genes: YFRD_SCHPO

2299. phosphatidyl-L-serine (1-16:0, 2-18:1) transport, ER membrane-Golgi membrane (No1) (r_3817No1)
   2.3721e-07 prot_Q10309 [cytoplasm] + pmet_r_3817 [endoplasmic reticulum membrane] => phosphatidyl-L-serine (1-16:0, 2-18:1) [Golgi membrane]
   Genes: YD56_SCHPO

2300. phosphatidyl-L-serine (1-16:0, 2-18:1) transport, ER membrane-Golgi membrane (reversible) (arm) (arm_r_3817_REV)
   phosphatidyl-L-serine (1-16:0, 2-18:1) => pmet_r_3817_REV  (Golgi membrane)
   Genes: YD56_SCHPO or YFRD_SCHPO

2301. phosphatidyl-L-serine (1-16:0, 2-18:1) transport, ER membrane-Golgi membrane (reversible) (No1) (r_3817_REVNo1)
   2.3721e-07 prot_Q10309 [cytoplasm] + pmet_r_3817_REV [Golgi membrane] => phosphatidyl-L-serine (1-16:0, 2-18:1) [endoplasmic reticulum membrane]
   Genes: YD56_SCHPO

2302. phosphatidyl-L-serine (1-16:0, 2-18:1) [endoplasmic reticulum membrane] SLIME rxn (r_3983)
   phosphatidyl-L-serine (1-16:0, 2-18:1) [endoplasmic reticulum membrane] => 0.762018 phosphatidyl-L-serine backbone [endoplasmic reticulum membrane] + 0.256429 C16:0 chain [cytoplasm] + 0.282467 C18:1 chain [cytoplasm]
   Note: NOTES: pseudo-reaction part of the SLIMEr formalism (PR #112); units in mg/gDWh

2303. phosphatidyl-L-serine (1-16:0, 2-18:1) transport, ER membrane-mitochondrial membrane (r_3769)
   phosphatidyl-L-serine (1-16:0, 2-18:1) [endoplasmic reticulum membrane] => phosphatidyl-L-serine (1-16:0, 2-18:1) [mitochondrial membrane]

2304. phosphatidyl-L-serine (1-16:0, 2-18:1) transport, ER membrane-mitochondrial membrane (reversible) (r_3769_REV)
   phosphatidyl-L-serine (1-16:0, 2-18:1) [mitochondrial membrane] => phosphatidyl-L-serine (1-16:0, 2-18:1) [endoplasmic reticulum membrane]

2305. phosphatidyl-L-serine (1-16:0, 2-18:1) transport, ER membrane-vacuolar membrane (r_3849)
   phosphatidyl-L-serine (1-16:0, 2-18:1) [endoplasmic reticulum membrane] => phosphatidyl-L-serine (1-16:0, 2-18:1) [vacuolar membrane]

2306. phosphatidyl-L-serine (1-16:0, 2-18:1) transport, ER membrane-vacuolar membrane (reversible) (r_3849_REV)
   phosphatidyl-L-serine (1-16:0, 2-18:1) [vacuolar membrane] => phosphatidyl-L-serine (1-16:0, 2-18:1) [endoplasmic reticulum membrane]

2307. phosphatidyl-L-serine (1-16:0, 2-18:1) transport, ER membrane-Golgi membrane (arm) (arm_r_3817)
   phosphatidyl-L-serine (1-16:0, 2-18:1) => pmet_r_3817  (endoplasmic reticulum membrane)
   Genes: YD56_SCHPO or YFRD_SCHPO

2308. phosphatidyl-L-serine (1-16:0, 2-18:1) transport, ER membrane-Golgi membrane (No2) (r_3817No2)
   2.3721e-07 prot_Q9UT43 [cytoplasm] + pmet_r_3817 [endoplasmic reticulum membrane] => phosphatidyl-L-serine (1-16:0, 2-18:1) [Golgi membrane]
   Genes: YFRD_SCHPO

2309. phosphatidyl-L-serine (1-16:0, 2-18:1) transport, ER membrane-cell envelope (No1) (r_3897No1)
   phosphatidyl-L-serine (1-16:0, 2-18:1) [endoplasmic reticulum membrane] + 2.3721e-07 prot_Q10309 [cytoplasm] => phosphatidyl-L-serine (1-16:0, 2-18:1) [cell envelope]
   Genes: YD56_SCHPO

2310. phosphatidyl-L-serine (1-16:0, 2-18:1) transport, ER membrane-cell envelope (reversible) (No1) (r_3897_REVNo1)
   phosphatidyl-L-serine (1-16:0, 2-18:1) [cell envelope] + 2.3721e-07 prot_Q10309 [cytoplasm] => phosphatidyl-L-serine (1-16:0, 2-18:1) [endoplasmic reticulum membrane]
   Genes: YD56_SCHPO

2311. phosphatidyl-L-serine (1-16:0, 2-18:1) transport, ER membrane-Golgi membrane (reversible) (No2) (r_3817_REVNo2)
   2.3721e-07 prot_Q9UT43 [cytoplasm] + pmet_r_3817_REV [Golgi membrane] => phosphatidyl-L-serine (1-16:0, 2-18:1) [endoplasmic reticulum membrane]
   Genes: YFRD_SCHPO

2312. phosphatidyl-L-serine (1-16:1, 2-18:1) transport, ER membrane-Golgi membrane (No1) (r_3818No1)
   2.3721e-07 prot_Q10309 [cytoplasm] + pmet_r_3818 [endoplasmic reticulum membrane] => phosphatidyl-L-serine (1-16:1, 2-18:1) [Golgi membrane]
   Genes: YD56_SCHPO

2313. phosphatidyl-L-serine (1-16:1, 2-18:1) transport, ER membrane-Golgi membrane (reversible) (arm) (arm_r_3818_REV)
   phosphatidyl-L-serine (1-16:1, 2-18:1) => pmet_r_3818_REV  (Golgi membrane)
   Genes: YD56_SCHPO or YFRD_SCHPO

2314. phosphatidyl-L-serine (1-16:1, 2-18:1) transport, ER membrane-Golgi membrane (reversible) (No1) (r_3818_REVNo1)
   2.3721e-07 prot_Q10309 [cytoplasm] + pmet_r_3818_REV [Golgi membrane] => phosphatidyl-L-serine (1-16:1, 2-18:1) [endoplasmic reticulum membrane]
   Genes: YD56_SCHPO

2315. phosphatidyl-L-serine (1-16:1, 2-18:1) [endoplasmic reticulum membrane] SLIME rxn (r_3984)
   phosphatidyl-L-serine (1-16:1, 2-18:1) [endoplasmic reticulum membrane] => 0.760002 phosphatidyl-L-serine backbone [endoplasmic reticulum membrane] + 0.254413 C16:1 chain [cytoplasm] + 0.282467 C18:1 chain [cytoplasm]
   Note: NOTES: pseudo-reaction part of the SLIMEr formalism (PR #112); units in mg/gDWh

2316. phosphatidyl-L-serine (1-16:1, 2-18:1) transport, ER membrane-mitochondrial membrane (r_3770)
   phosphatidyl-L-serine (1-16:1, 2-18:1) [endoplasmic reticulum membrane] => phosphatidyl-L-serine (1-16:1, 2-18:1) [mitochondrial membrane]

2317. phosphatidyl-L-serine (1-16:1, 2-18:1) transport, ER membrane-mitochondrial membrane (reversible) (r_3770_REV)
   phosphatidyl-L-serine (1-16:1, 2-18:1) [mitochondrial membrane] => phosphatidyl-L-serine (1-16:1, 2-18:1) [endoplasmic reticulum membrane]

2318. phosphatidyl-L-serine (1-16:1, 2-18:1) transport, ER membrane-vacuolar membrane (r_3850)
   phosphatidyl-L-serine (1-16:1, 2-18:1) [endoplasmic reticulum membrane] => phosphatidyl-L-serine (1-16:1, 2-18:1) [vacuolar membrane]

2319. phosphatidyl-L-serine (1-16:1, 2-18:1) transport, ER membrane-vacuolar membrane (reversible) (r_3850_REV)
   phosphatidyl-L-serine (1-16:1, 2-18:1) [vacuolar membrane] => phosphatidyl-L-serine (1-16:1, 2-18:1) [endoplasmic reticulum membrane]

2320. phosphatidyl-L-serine (1-16:1, 2-18:1) transport, ER membrane-Golgi membrane (arm) (arm_r_3818)
   phosphatidyl-L-serine (1-16:1, 2-18:1) => pmet_r_3818  (endoplasmic reticulum membrane)
   Genes: YD56_SCHPO or YFRD_SCHPO

2321. phosphatidyl-L-serine (1-16:1, 2-18:1) transport, ER membrane-Golgi membrane (No2) (r_3818No2)
   2.3721e-07 prot_Q9UT43 [cytoplasm] + pmet_r_3818 [endoplasmic reticulum membrane] => phosphatidyl-L-serine (1-16:1, 2-18:1) [Golgi membrane]
   Genes: YFRD_SCHPO

2322. phosphatidyl-L-serine (1-16:1, 2-18:1) transport, ER membrane-cell envelope (No1) (r_3898No1)
   phosphatidyl-L-serine (1-16:1, 2-18:1) [endoplasmic reticulum membrane] + 2.3721e-07 prot_Q10309 [cytoplasm] => phosphatidyl-L-serine (1-16:1, 2-18:1) [cell envelope]
   Genes: YD56_SCHPO

2323. phosphatidyl-L-serine (1-16:1, 2-18:1) transport, ER membrane-cell envelope (reversible) (No1) (r_3898_REVNo1)
   phosphatidyl-L-serine (1-16:1, 2-18:1) [cell envelope] + 2.3721e-07 prot_Q10309 [cytoplasm] => phosphatidyl-L-serine (1-16:1, 2-18:1) [endoplasmic reticulum membrane]
   Genes: YD56_SCHPO

2324. phosphatidyl-L-serine (1-16:1, 2-18:1) transport, ER membrane-Golgi membrane (reversible) (No2) (r_3818_REVNo2)
   2.3721e-07 prot_Q9UT43 [cytoplasm] + pmet_r_3818_REV [Golgi membrane] => phosphatidyl-L-serine (1-16:1, 2-18:1) [endoplasmic reticulum membrane]
   Genes: YFRD_SCHPO

2325. phosphatidyl-L-serine (1-18:0, 2-18:1) transport, ER membrane-Golgi membrane (No1) (r_3819No1)
   2.3721e-07 prot_Q10309 [cytoplasm] + pmet_r_3819 [endoplasmic reticulum membrane] => phosphatidyl-L-serine (1-18:0, 2-18:1) [Golgi membrane]
   Genes: YD56_SCHPO

2326. phosphatidyl-L-serine (1-18:0, 2-18:1) transport, ER membrane-Golgi membrane (reversible) (arm) (arm_r_3819_REV)
   phosphatidyl-L-serine (1-18:0, 2-18:1) => pmet_r_3819_REV  (Golgi membrane)
   Genes: YD56_SCHPO or YFRD_SCHPO

2327. phosphatidyl-L-serine (1-18:0, 2-18:1) transport, ER membrane-Golgi membrane (reversible) (No1) (r_3819_REVNo1)
   2.3721e-07 prot_Q10309 [cytoplasm] + pmet_r_3819_REV [Golgi membrane] => phosphatidyl-L-serine (1-18:0, 2-18:1) [endoplasmic reticulum membrane]
   Genes: YD56_SCHPO

2328. phosphatidyl-L-serine (1-18:0, 2-18:1) [endoplasmic reticulum membrane] SLIME rxn (r_3985)
   phosphatidyl-L-serine (1-18:0, 2-18:1) [endoplasmic reticulum membrane] => 0.790072 phosphatidyl-L-serine backbone [endoplasmic reticulum membrane] + 0.284483 C18:0 chain [cytoplasm] + 0.282467 C18:1 chain [cytoplasm]
   Note: NOTES: pseudo-reaction part of the SLIMEr formalism (PR #112); units in mg/gDWh

2329. phosphatidyl-L-serine (1-18:0, 2-18:1) transport, ER membrane-mitochondrial membrane (r_3771)
   phosphatidyl-L-serine (1-18:0, 2-18:1) [endoplasmic reticulum membrane] => phosphatidyl-L-serine (1-18:0, 2-18:1) [mitochondrial membrane]

2330. phosphatidyl-L-serine (1-18:0, 2-18:1) transport, ER membrane-mitochondrial membrane (reversible) (r_3771_REV)
   phosphatidyl-L-serine (1-18:0, 2-18:1) [mitochondrial membrane] => phosphatidyl-L-serine (1-18:0, 2-18:1) [endoplasmic reticulum membrane]